Malonyl-CoA biosynthesis in Vreelandella hamiltonii

Class: Lipid metabolism. Proteins placed by automatic annotation (unreviewed entries).

Sub-pathway: malonyl-CoA from acetyl-CoA
Step 1 of 1: biotin carboxylase (EC 6.3.4.14). Genes: accC (GCM10007157_29750, A0A8H9I4F3)
  N(6)-biotinyl-L-lysyl-[protein] + hydrogencarbonate + ATP = N(6)-carboxybiotinyl-L-lysyl-[protein] + ADP + phosphate + H(+) [RHEA:13501]
Step 1 of 1: acetyl-CoA carboxytransferase (EC 2.1.3.15). Genes: accD (GCM10007157_18840, A0A8H9I7B7), accA (GCM10007157_04000, A0A8H9IRW8)
  N(6)-carboxybiotinyl-L-lysyl-[protein] + acetyl-CoA = N(6)-biotinyl-L-lysyl-[protein] + malonyl-CoA [RHEA:54728]
